A KEGG organism pathway
Organism: Jejuibacter calystegiae (Prokaryotes > Bacteria > Enterobacteria > Jejuibacter)
Projected from a reference pathway through KEGG orthologs, so not all of it need apply to this organism.

[Reactions]
epsilon-Caprolactone => 6-Hydroxyhexanoic acid. epsilon-Caprolactone + H2O <=> 6-Hydroxyhexanoic acid (R03751, EC 3.1.1.17). Catalysed by gluconolactonase: FEM41_06015.
5-Carboxy-2-pentenoyl-CoA => (3S)-3-Hydroxyadipyl-CoA. 5-Carboxy-2-pentenoyl-CoA + H2O <=> (3S)-3-Hydroxyadipyl-CoA (R06942, EC 4.2.1.17). Catalysed by enoyl-CoA hydratase: FEM41_18565; 3-hydroxyacyl-CoA dehydrogenase / enoyl-CoA hydratase / 3-hydroxybutyryl-CoA epimerase: fadJ (FEM41_22615); 3-hydroxyacyl-CoA dehydrogenase / enoyl-CoA hydratase / 3-hydroxybutyryl-CoA epimerase / enoyl-CoA isomerase: fadB (FEM41_06865).
(3S)-3-Hydroxyadipyl-CoA => 3-Oxoadipyl-CoA. (3S)-3-Hydroxyadipyl-CoA + NAD+ <=> 3-Oxoadipyl-CoA + NADH + H+ (R06941, EC 1.1.1.35). Catalysed by 3-hydroxyacyl-CoA dehydrogenase / enoyl-CoA hydratase / 3-hydroxybutyryl-CoA epimerase: fadJ; 3-hydroxyacyl-CoA dehydrogenase / enoyl-CoA hydratase / 3-hydroxybutyryl-CoA epimerase / enoyl-CoA isomerase: fadB.

Name of this pathway: Caprolactam degradation - Jejuibacter calystegiae
KEGG pathway izh00930
Class: Metabolism > Xenobiotics biodegradation and metabolism
